Organism: Cyprinus carpio. Proteins placed by automatic annotation (unreviewed entries).

Member: cholesterol 7alpha-monooxygenase (EC 1.14.14.23). Genes: ENSCCRG00010011404.1 (A0A8C1J372), LOC109057066 (A0A8C1WB18)
  cholesterol + reduced [NADPH--hemoprotein reductase] + O2 = 7alpha-hydroxycholesterol + oxidized [NADPH--hemoprotein reductase] + H2O + H(+) [RHEA:21812]

Pathway: bile acid biosynthesis (lipid metabolism) in Cyprinus carpio.
